Cysteine biosynthesis in Arcanobacterium haemolyticum DSM 20595

Genome GCF_000092365.1 (Actinomycetota); 2 of 8 orthologous groups present.

- CysE, Serine acetyltransferase (COG1045; EC 2.3.1.30): ARCH_RS02435 (WP_013169722.1, 193 aa)
  L-serine + acetyl-CoA = O-acetyl-L-serine + CoA
- CysK, Cysteine synthase (COG0031; EC 2.5.1.47): ARCH_RS02440 (WP_013169723.1, 308 aa)
  O-acetyl-L-serine + hydrogen sulfide = L-cysteine + acetate
Not found in this genome: CysN (COG2895), MET3 (COG2046), CysC (COG0529), CysH (COG0175), CysJ (COG0369), CysI (COG0155)
